EMBL GEMs Muricauda antarctica CGMCC 1 12174: Alanine and Aspartate Metabolism
Organism: Muricauda antarctica CGMCC 1 12174
8 reactions and 11 genes.
The model file names no subsystems; reactions are grouped by the subsystem or pathway that their identifiers have in BiGG, VMH, KEGG or MetaCyc, so a group may be only a fragment of its pathway.

- L-Alanine <=> D-Alanine in the cytosol. Alanine racemase (EC 5.1.1.1), encoded by WP_072876339.1.
- D-Alanine + FAD + H2O => FADH2 + Ammonium + Pyruvate in the cytosol. D-Amino acid dehydrogenase (EC 1.4.99.1), encoded by WP_072879418.1 or WP_072881365.1.
- 2-Oxoglutarate + L-Alanine <=> L-Glutamate + Pyruvate in the cytosol. L-alanine transaminase (EC 2.6.1.2), encoded by WP_072879526.1 or WP_083569569.1.
- 2-Oxoglutarate + L-Aspartate <=> L-Glutamate + Oxaloacetate in the cytosol. Aspartate transaminase (EC 2.6.1.1), encoded by WP_072878463.1 or WP_072878620.1 or WP_072879526.1.
- L-Asparagine + H2O => L-Aspartate + Ammonium in the periplasm. L-asparaginase (EC 3.5.1.38), encoded by WP_072878106.1.
- L-Asparagine + H2O => L-Aspartate + Ammonium in the cytosol. L-asparaginase (EC 3.5.1.38), encoded by WP_072878106.1 or WP_072878179.1.
- L-Aspartate + ATP + L-Glutamine + H2O => AMP + L-Asparagine + L-Glutamate + H+ + Diphosphate in the cytosol. Asparagine synthase (glutamine-hydrolysing) (EC 6.3.5.4), encoded by WP_072877070.1.
- L-Aspartate + H2O + O2 => Hydrogen peroxide + Ammonium + Oxaloacetate in the cytosol. L-aspartate oxidase (EC 1.4.3.2), encoded by WP_072880177.1.